L-leucine degradation in Erysiphe necator

Class: Amino-acid degradation. Proteins placed by automatic annotation (unreviewed entries).

Sub-pathway: (S)-3-hydroxy-3-methylglutaryl-CoA from 3-isovaleryl-CoA
Step 2 of 3: methylcrotonoyl-CoA carboxylase (EC 6.4.1.4). Genes: EV44_g1162 (A0A0B1P086)
  3-methylbut-2-enoyl-CoA + hydrogencarbonate + ATP = 3-methyl-(2E)-glutaconyl-CoA + ADP + phosphate + H(+) [RHEA:13589]
